Steroid degradation - Billgrantia tianxiuensis
KEGG pathway htx00984
Organism: Billgrantia tianxiuensis (Prokaryotes > Bacteria > other Gammaproteobacteria > Billgrantia)
Derived from the reference map by orthology, which does not show that the pathway is active here.
Only part of this genome's gene assignments is listed here.
Class: Metabolism > Xenobiotics biodegradation and metabolism

Reactions:
3-[(3aS,4S,5R,7aS)-5-Hydroxy-7a-methyl-1-oxooctahydro-1H-inden-4-yl]-3-oxopropanoyl-CoA => Acetyl-CoA + (3aS,4S,5R,7aS)-5-Hydroxy-7a-methyl-1-oxooctahydro-1H-indene-4-carboxyl-CoA. 3-[(3aS,4S,5R,7aS)-5-Hydroxy-7a-methyl-1-oxooctahydro-1H-inden-4-yl]-3-oxopropanoyl-CoA + CoA <=> (3aS,4S,5R,7aS)-5-Hydroxy-7a-methyl-1-oxooctahydro-1H-indene-4-carboxyl-CoA + Acetyl-CoA (R13479, EC 2.3.1.16). Catalysed by acetyl-CoA acyltransferase: EKK97_08290, fadA (EKK97_15850), EKK97_21270.
9-Carboxy-6-methyl-3,7-dioxononanoyl-CoA => Acetyl-CoA + 7-Carboxy-4-methyl-5-oxoheptanoyl-CoA. 9-Carboxy-6-methyl-3,7-dioxononanoyl-CoA + CoA <=> 7-Carboxy-4-methyl-5-oxoheptanoyl-CoA + Acetyl-CoA (R13483, EC 2.3.1.16). Catalysed by acetyl-CoA acyltransferase: EKK97_08290, fadA, EKK97_21270.
3,24-Dioxocholest-4-en-26-oyl-CoA => Propanoyl-CoA + 3-Oxochol-4-en-24-oyl-CoA. 3,24-Dioxocholest-4-en-26-oyl-CoA + CoA <=> 3-Oxochol-4-en-24-oyl-CoA + Propanoyl-CoA (R13467, EC 2.3.1.16). Catalysed by acetyl-CoA acyltransferase: EKK97_08290, fadA, EKK97_21270.
3,22-Dioxochol-4-en-24-oyl-CoA => Acetyl-CoA + 3-Oxopregnene-20-carboxyl-CoA. 3,22-Dioxochol-4-en-24-oyl-CoA + CoA <=> 3-Oxopregnene-20-carboxyl-CoA + Acetyl-CoA (R13471, EC 2.3.1.16). Catalysed by acetyl-CoA acyltransferase: EKK97_08290, fadA, EKK97_21270.
